Organism: Methylophilus TWE2, genome GCF_001183865.1 (Betaproteobacteria); 4 of 11 orthologous groups of one pathway present.

- SsnA, Cytosine deaminase (COG0402; EC 3.5.4.1): ACJ67_RS07115 (WP_049638480.1, 441 aa)
  cytosine + H2O + H(+) = uracil + NH4(+)
- PyrR, Uracil phosphoribosyltransferase (COG2065; EC 2.4.2.9): ACJ67_RS05060 (WP_049638140.1, 185 aa)
  UMP + diphosphate = 5-phospho-alpha-D-ribose 1-diphosphate + uracil
- NrdB, Ribonucleotide reductase beta subunit (COG0208; EC 1.17.4.1): ACJ67_RS10195 (WP_049638983.1, 377 aa)
  a 2'-deoxyribonucleoside 5'-diphosphate + [thioredoxin]-disulfide + H2O = a ribonucleoside 5'-diphosphate + [thioredoxin]-dithiol
- NrdA, Ribonucleotide reductase alpha subunit (COG0209; EC 1.17.4.1): ACJ67_RS01210 (WP_049637538.1, 721 aa), ACJ67_RS10200 (WP_049638984.1, 759 aa)
  a 2'-deoxyribonucleoside 5'-diphosphate + [thioredoxin]-disulfide + H2O = a ribonucleoside 5'-diphosphate + [thioredoxin]-dithiol
Not found in this genome: Cdd (COG0295), Upp (COG0035), Udk (COG0572), DeoA (COG0213), Tdk (COG1435), Udp (COG2820), URH1 (COG1957)

Pathway or system: Pyrimidine salvage.
